Flp/Tad pili in Methylorubrum extorquens AM1

Genome GCF_000022685.1 (Alphaproteobacteria); 10 of 12 orthologous groups present.

- CpaA, Flp/Tad pilus assembly peptidase CpaA/TadV (COG4960): MEXAM1_RS11570 (WP_003598126.1, 169 aa)
- CpaB, Flp/Tad pilus assembly protein CpaB/RcpC (COG3745): MEXAM1_RS11575 (WP_003598125.1, 261 aa)
- CpaC, Flp/Tad pilus assembly secretin CpaC/RcpA (COG4964): MEXAM1_RS11560 (WP_003598130.1, 160 aa), MEXAM1_RS11580 (WP_003598123.1, 502 aa)
- CpaE, Flp/Tad pilus assembly ATPase CpaE/TadZ, contains N-terminal REC/TadZ_N domain (COG4963): MEXAM1_RS11590 (WP_003598119.1, 414 aa)
- CpaF, Flp/Tad pilus assembly ATPase CpaF/TadA (COG4962): MEXAM1_RS11595 (WP_003598118.1, 482 aa)
- Flp, Flp/Tad pilus pilin protein Flp (COG3847): MEXAM1_RS11565 (WP_003598128.1, 65 aa), MEXAM1_RS32770 (WP_080577069.1, 56 aa)
- TadB, Flp/Tad pilus assembly platform protein TadB (COG4965): MEXAM1_RS11600 (WP_003598116.1, 323 aa)
- TadC, Flp/Tad pilus assembly platform protein TadC (COG2064): MEXAM1_RS11605 (WP_003598115.1, 323 aa)
- TadD, Flp/Tad pilus assembly pilotin TadD, contains TPR repeats (COG5010): MEXAM1_RS15015 (WP_012753206.1, 282 aa)
- TadE, Flp/Tad pilus assembly protein TadE/TadG (TadG includes C-terminal von Willebrand factor A (vWFA) domain) (COG4961): MEXAM1_RS00760 (WP_275450667.1, 463 aa), MEXAM1_RS03400 (WP_041357431.1, 183 aa), MEXAM1_RS17715 (WP_012753345.1, 441 aa), MEXAM1_RS17720 (WP_244426799.1, 176 aa)
Not found in this genome: RcpB (COG6008), TadF (COG6007)
